Protein lipoylation via exogenous pathway in Macrococcoides canis

Class: Protein modification. Proteins placed by automatic annotation (unreviewed entries).

Sub-pathway: protein N(6)-(lipoyl)lysine from lipoate
Step 1 of 2: lipoate--protein ligase (EC 6.3.1.20). Genes: lplJ (MCCS_19600, A0A1W7AD96)
  L-lysyl-[lipoyl-carrier protein] + (R)-lipoate + ATP = N(6)-[(R)-lipoyl]-L-lysyl-[lipoyl-carrier protein] + AMP + diphosphate + H(+) [RHEA:49288]
